EMBL GEMs Chryseobacterium soli DSM 19298: Riboflavin metabolism
Organism: Chryseobacterium soli DSM 19298
3 reactions and 3 genes.
The model file names no subsystems; reactions are grouped by the subsystem or pathway that their identifiers have in BiGG, VMH, KEGG or MetaCyc, so a group may be only a fragment of its pathway.

1. ACP1 FMN, EC 3.1.3.2
   FMN + H2O => Phosphate + Riboflavin  (cytosol)
   Genes: WP_034708964.1

2. GTP cyclohydrolase II
   GTP + 3 H2O => Formate + 2 H+ + Diphosphate + 2 5 Diamino 6 hydroxy 4 5 phosphoribosylamino pyrimidine  (cytosol)
   Genes: WP_034714940.1

3. Diaminohydroxyphosphoribosylaminopyrimidine deaminase
   H+ + H2O + 2 5 Diamino 6 hydroxy 4 5 phosphoribosylamino pyrimidine => 5-Amino-6-(5'-phosphoribosylamino)uracil + Ammonium  (cytosol)
   Genes: WP_034712351.1

Genes: WP_034708964.1, WP_034712351.1, WP_034714940.1